A KEGG organism pathway
Organism: Pseudomonas canadensis (Prokaryotes > Bacteria > other Gammaproteobacteria > Pseudomonas)
Projected from a reference pathway through KEGG orthologs, so not all of it need apply to this organism.

## Genes
* V6L78_11885: peptidylprolyl isomerase

The pathway described above: Viral life cycle - HIV-1 - Pseudomonas canadensis
KEGG pathway pcaa03250
Class: Genetic Information Processing > Information processing in viruses
